MapMan bin: Nucleotide metabolism > purines > catabolism > ureidoglycolate amidohydrolase
Species: Erigeron canadensis
Database: MapMan bin assignment (PLAZA 5.0)
Identifier: 6.1.5.10
Parent bin: Nucleotide metabolism > purines > catabolism

Genes assigned to this bin (1):
- ECA233G3252
